Organism: Pigmentiphaga H8, genome GCF_003854895.1 (Betaproteobacteria); 21 of 21 orthologous groups of one pathway present.

- RpsA, Ribosomal protein S1 (COG0539): EGT29_RS08760 (WP_124688658.1, 568 aa)
- RpsB, Ribosomal protein S2 (COG0052): EGT29_RS14875 (WP_124689719.1, 249 aa)
- RpsC, Ribosomal protein S3 (COG0092): EGT29_RS02925 (WP_124687617.1, 286 aa)
- RpsD, Ribosomal protein S4 or related protein (COG0522): EGT29_RS03060 (WP_124687635.1, 207 aa)
- RpsE, Ribosomal protein S5 (COG0098): EGT29_RS03020 (WP_087838303.1, 173 aa)
- RpsF, Ribosomal protein S6 (COG0360): EGT29_RS13600 (WP_124689501.1, 123 aa)
- RpsG, Ribosomal protein S7 (COG0049): EGT29_RS02875 (WP_087838326.1, 156 aa)
- RpsH, Ribosomal protein S8 (COG0096): EGT29_RS03005 (WP_087838306.1, 131 aa)
- RpsI, Ribosomal protein S9 (COG0103): EGT29_RS22690 (WP_124691110.1, 130 aa)
- RpsJ, Ribosomal protein S10 (COG0051): EGT29_RS02890 (WP_087779994.1, 103 aa)
- RpsK, Ribosomal protein S11 (COG0100): EGT29_RS03055 (WP_087838298.1, 133 aa)
- RpsL, Ribosomal protein S12 (COG0048): EGT29_RS02870 (WP_124687613.1, 125 aa)
- RpsM, Ribosomal protein S13 (COG0099): EGT29_RS03050 (WP_087838299.1, 121 aa)
- RpsN, Ribosomal protein S14 (COG0199): EGT29_RS03000 (WP_124687628.1, 101 aa)
- RpsO, Ribosomal protein S15P/S13E (COG0184): EGT29_RS16940 (WP_124690079.1, 89 aa)
- RpsP, Ribosomal protein S16 (COG0228): EGT29_RS08960 (WP_087840999.1, 86 aa)
- RpsQ, Ribosomal protein S17 (COG0186): EGT29_RS02940 (WP_124687618.1, 87 aa)
- RpsR, Ribosomal protein S18 (COG0238): EGT29_RS13610 (WP_087780204.1, 90 aa)
- RpsS, Ribosomal protein S19 (COG0185): EGT29_RS02915 (WP_087838320.1, 91 aa)
- RpsT, Ribosomal protein S20 (COG0268): EGT29_RS18505 (WP_124690358.1, 87 aa)
- RpsU, Ribosomal protein S21 (COG0828): EGT29_RS19740 (WP_087782307.1, 70 aa)

Pathway or system: Ribosome 30S subunit.
